A KEGG organism pathway
Organism: Minicystis rosea (Prokaryotes > Bacteria > Myxococcota > Minicystis)
Projected from a reference pathway through KEGG orthologs, so not all of it need apply to this organism.

[Reaction sequence 1]
Step 1: Pyruvate + Thiamin diphosphate => 2-(alpha-Hydroxyethyl)thiamine diphosphate. Pyruvate + Thiamin diphosphate <=> 2-(alpha-Hydroxyethyl)thiamine diphosphate + CO2 (R00014, EC 1.2.4.1). Catalysed by pyruvate dehydrogenase E1 component subunit alpha: A7982_02923, A7982_08667, A7982_00245; pyruvate dehydrogenase E1 component subunit beta: A7982_02922, A7982_00246.
Step 2: 2-(alpha-Hydroxyethyl)thiamine diphosphate + Enzyme N6-(lipoyl)lysine <=> [Dihydrolipoyllysine-residue acetyltransferase] S-acetyldihydrolipoyllysine + Thiamin diphosphate (R03270, EC 1.2.4.1). Catalysed by pyruvate dehydrogenase E1 component subunit alpha: A7982_02923, A7982_08667, A7982_00245; pyruvate dehydrogenase E1 component subunit beta: A7982_02922, A7982_00246.
Step 3: [Dihydrolipoyllysine-residue acetyltransferase] S-acetyldihydrolipoyllysine => Acetyl-CoA + Enzyme N6-(dihydrolipoyl)lysine. Acetyl-CoA + Enzyme N6-(dihydrolipoyl)lysine <=> CoA + [Dihydrolipoyllysine-residue acetyltransferase] S-acetyldihydrolipoyllysine (R02569, EC 2.3.1.12). Catalysed by pyruvate dehydrogenase E2 component (dihydrolipoyllysine-residue acetyltransferase): A7982_02920, A7982_00247.
* Alternative to steps 1-3: Pyruvate => Acetyl-CoA. Pyruvate + CoA + NAD+ <=> Acetyl-CoA + CO2 + NADH + H+ (R00209, EC 1.2.1.104). Catalysed by pyruvate dehydrogenase E1 component subunit alpha: A7982_02923, A7982_08667, A7982_00245; pyruvate dehydrogenase E1 component subunit beta: A7982_02922, A7982_00246; dihydrolipoyl dehydrogenase: A7982_08670, A7982_11365; pyruvate dehydrogenase E2 component (dihydrolipoyllysine-residue acetyltransferase): A7982_02920, A7982_00247.
Step 4: Enzyme N6-(dihydrolipoyl)lysine <=> Enzyme N6-(lipoyl)lysine. Enzyme N6-(dihydrolipoyl)lysine + NAD+ <=> Enzyme N6-(lipoyl)lysine + NADH + H+ (R07618, EC 1.8.1.4). Catalysed by dihydrolipoyl dehydrogenase: A7982_08670, A7982_11365.

[Reaction sequence 2]
Step 1: Octanoyl-[acp] => [Lipoyl-carrier protein E2]-N6-octanoyl-L-lysine. Octanoyl-[acp] + Lipoyl-carrier protein E2 <=> [Lipoyl-carrier protein E2]-N6-octanoyl-L-lysine + Acyl-carrier protein (R12427, EC 2.3.1.181). Catalysed by lipoyl(octanoyl) transferase: A7982_13179.
Step 2: [Lipoyl-carrier protein E2]-N6-octanoyl-L-lysine => Enzyme N6-(dihydrolipoyl)lysine. [Lipoyl-carrier protein E2]-N6-octanoyl-L-lysine + [Fe-S] cluster scaffold protein carrying a [4Fe-4S]2+ cluster + 2 S-Adenosyl-L-methionine + 2 Reduced [2Fe-2S] ferredoxin + 8 H+ <=> Enzyme N6-(dihydrolipoyl)lysine + [Fe-S] cluster scaffold protein + 2 Hydrogen sulfide + 4 Fe2+ + 2 L-Methionine + 2 5'-Deoxyadenosine + 2 Oxidized [2Fe-2S] ferredoxin (R12423, EC 2.8.1.8). Catalysed by lipoyl synthase: A7982_00243.
Step 3: From the substrate of step 1: Octanoyl-[acp] => [Glycine cleavage system H]-N6-octanoyl-L-lysine. Octanoyl-[acp] + Glycine cleavage system H <=> [Glycine cleavage system H]-N6-octanoyl-L-lysine + Acyl-carrier protein (R12428, EC 2.3.1.181). Catalysed by lipoyl(octanoyl) transferase: A7982_13179.
Step 4: [Glycine cleavage system H]-N6-octanoyl-L-lysine => Dihydrolipoylprotein. [Glycine cleavage system H]-N6-octanoyl-L-lysine + [Fe-S] cluster scaffold protein carrying a [4Fe-4S]2+ cluster + 2 S-Adenosyl-L-methionine + 2 Reduced [2Fe-2S] ferredoxin + 8 H+ <=> Dihydrolipoylprotein + [Fe-S] cluster scaffold protein + 2 Hydrogen sulfide + 4 Fe2+ + 2 L-Methionine + 2 5'-Deoxyadenosine + 2 Oxidized [2Fe-2S] ferredoxin (R12424, EC 2.8.1.8). Catalysed by lipoyl synthase: A7982_00243.

[Reaction sequence 3]
Step 1: Glycine + Lipoylprotein <=> [Protein]-S8-aminomethyldihydrolipoyllysine + CO2 (R03425, EC 1.4.4.2). Catalysed by glycine cleavage system P protein (glycine dehydrogenase) subunit 1: A7982_07220; glycine cleavage system P protein (glycine dehydrogenase) subunit 2: A7982_09091.
Step 2: [Protein]-S8-aminomethyldihydrolipoyllysine + Tetrahydrofolate <=> Dihydrolipoylprotein + 5,10-Methylenetetrahydrofolate + Ammonia (R04125, EC 2.1.2.10). Catalysed by glycine cleavage system T protein (aminomethyltransferase): A7982_07216.
Step 3: Dihydrolipoylprotein <=> Lipoylprotein. Dihydrolipoylprotein + NAD+ <=> Lipoylprotein + NADH + H+ (R03815, EC 1.8.1.4). Catalysed by dihydrolipoyl dehydrogenase: A7982_08670, A7982_11365.
Step 4: From the substrate of step 2: Glycine + Tetrahydrofolate => Ammonia + 5,10-Methylenetetrahydrofolate. Glycine + Tetrahydrofolate + NAD+ <=> 5,10-Methylenetetrahydrofolate + Ammonia + CO2 + NADH + H+ (R01221, EC 1.4.1.27). Catalysed by glycine cleavage system P protein (glycine dehydrogenase) subunit 1: A7982_07220; glycine cleavage system P protein (glycine dehydrogenase) subunit 2: A7982_09091; dihydrolipoyl dehydrogenase: A7982_08670, A7982_11365; glycine cleavage system T protein (aminomethyltransferase): A7982_07216; glycine cleavage system H protein: A7982_07217.

[Further reactions]
* 2-Oxoglutarate + Thiamin diphosphate => 3-Carboxy-1-hydroxypropyl-ThPP. 2-Oxoglutarate + Thiamin diphosphate <=> 3-Carboxy-1-hydroxypropyl-ThPP + CO2 (R00621, EC 1.2.4.2). Catalysed by 2-oxoglutarate dehydrogenase E1 component: A7982_00393.
* 3-Carboxy-1-hydroxypropyl-ThPP + Enzyme N6-(lipoyl)lysine <=> [Dihydrolipoyllysine-residue succinyltransferase] S-succinyldihydrolipoyllysine + Thiamin diphosphate (R03316, EC 1.2.4.2). Catalysed by 2-oxoglutarate dehydrogenase E1 component: A7982_00393.
* [Dihydrolipoyllysine-residue succinyltransferase] S-glutaryldihydrolipoyllysine => Enzyme N6-(dihydrolipoyl)lysine + Glutaryl-CoA. Glutaryl-CoA + Enzyme N6-(dihydrolipoyl)lysine <=> CoA + [Dihydrolipoyllysine-residue succinyltransferase] S-glutaryldihydrolipoyllysine (R02571, EC 2.3.1.61). Catalysed by 2-oxoglutarate dehydrogenase E2 component (dihydrolipoamide succinyltransferase): A7982_07166.
* [Dihydrolipoyllysine-residue succinyltransferase] S-succinyldihydrolipoyllysine => Succinyl-CoA + Enzyme N6-(dihydrolipoyl)lysine. Succinyl-CoA + Enzyme N6-(dihydrolipoyl)lysine <=> CoA + [Dihydrolipoyllysine-residue succinyltransferase] S-succinyldihydrolipoyllysine (R02570, EC 2.3.1.61). Catalysed by 2-oxoglutarate dehydrogenase E2 component (dihydrolipoamide succinyltransferase): A7982_07166.

The pathway described above: Lipoic acid metabolism - Minicystis rosea
KEGG pathway mrm00785
Class: Metabolism > Metabolism of cofactors and vitamins

[Modules complete in this genome]
* Glycine cleavage system (M00621)
* Pyruvate oxidation, pyruvate => acetyl-CoA (M00307)
* Lipoic acid biosynthesis, plants and bacteria, octanoyl-ACP => dihydrolipoyl-E2/H (M00881)
